Pathway: Valine, leucine and isoleucine biosynthesis - Planctomicrobium mucosum
KEGG pathway pmus00290
Organism: Planctomicrobium mucosum (Prokaryotes > Bacteria > Planctomycetota > Planctomicrobium)
Genes are placed on KEGG's reference pathway by orthology. The organism may not use every step.
Only part of this genome's gene assignments is listed here.
Class: Metabolism > Amino acid metabolism

Reactions
  L-Threonine => 2-Oxobutanoate. L-Threonine <=> 2-Oxobutanoate + Ammonia (R00996, EC 4.3.1.19). Catalysed by threonine dehydratase: ilvA (SH668x_002446).
